Nutrient uptake > phosphorus assimilation > phosphate homeostasis > E3 ubiquitin ligase (NLA)
Anthoceros agrestis, MapMan bin assignment (PLAZA 5.0)

Identifier: 25.3.3.2
Parent bin: Nutrient uptake > phosphorus assimilation > phosphate homeostasis

Genes assigned to this bin (2):
- AagrBONN_evm.TU.Sc2ySwM_344.3853
- AagrBONN_evm.TU.Sc2ySwM_344.3854
